Folate biosynthesis in Legionella micdadei ATCC 33218

Genome GCF_000953635.1 (Gammaproteobacteria); 7 of 9 orthologous groups present.

- FolE, GTP cyclohydrolase I (COG0302; EC 3.5.4.16): LMI_RS01200 (WP_045098176.1, 181 aa)
- NIF3, GTP cyclohydrolase II (COG0327; EC 3.5.4.16): LMI_RS05785 (WP_045098950.1, 252 aa)
- FolB, Dihydroneopterin aldolase (COG1539; EC 4.1.2.25): LMI_RS12435 (WP_045100082.1, 112 aa)
- FolK, 7,8-dihydro-6-hydroxymethylpterin-pyrophosphokinase (COG0801; EC 2.7.6.3): LMI_RS06995 (WP_045099154.1, 158 aa)
- FolP, Dihydropteroate synthase (COG0294; EC 2.5.1.15): LMI_RS01055 (WP_045098151.1, 287 aa)
- FolC, Folylpolyglutamate synthase/Dihydrofolate synthase (COG0285; EC 6.3.2.12;EC 6.3.2.17): LMI_RS07205 (WP_045099190.1, 432 aa)
- FolA, Dihydrofolate reductase (COG0262; EC 1.5.1.3): LMI_RS13365 (WP_045100232.1, 164 aa)
Not found in this genome: FolE2 (COG1469), PhoA (COG1785)
